# Steroid biosynthesis - Mycolicibacter terrae
KEGG pathway mter00100
Organism: Mycolicibacter terrae (Prokaryotes > Bacteria > Actinomycetota > Mycolicibacter)
Projected from a reference pathway through KEGG orthologs, so not all of it need apply to this organism.
Class: Metabolism > Lipid metabolism

Reactions
  Obtusifoliol => 4alpha-Methyl-5alpha-ergosta-8,14,24(28)-trien-3beta-ol. Obtusifoliol + 3 [Reduced NADPH---hemoprotein reductase] + 3 Oxygen <=> 4alpha-Methyl-5alpha-ergosta-8,14,24(28)-trien-3beta-ol + Formate + 3 [Oxidized NADPH---hemoprotein reductase] + 4 H2O (R05731, EC 1.14.14.154). Catalysed by sterol 14alpha-demethylase: cyp51B1 (4434518_03583).
  Lanosterol => 4,4-Dimethyl-5alpha-cholesta-8,14,24-trien-3beta-ol. Lanosterol + 3 [Reduced NADPH---hemoprotein reductase] + 3 Oxygen <=> 4,4-Dimethyl-5alpha-cholesta-8,14,24-trien-3beta-ol + Formate + 3 [Oxidized NADPH---hemoprotein reductase] + 4 H2O (R05640, EC 1.14.14.154). Catalysed by sterol 14alpha-demethylase: cyp51B1.
  Lanosterol => 4,4-Dimethyl-5alpha-cholesta-8,14,24-trien-3beta-ol. Lanosterol + 6 Reduced ferredoxin + 6 H+ + 3 Oxygen <=> 4,4-Dimethyl-5alpha-cholesta-8,14,24-trien-3beta-ol + Formate + 6 Oxidized ferredoxin + 4 H2O (R12323, EC 1.14.15.36). Catalysed by sterol 14alpha-demethylase: cyp51B1.
